Fatty acids biosynthesis in Boudabousia tangfeifanii VUL4 3

Genome GCF_001856685.1 (Actinomycetota); 3 of 15 orthologous groups present.

- FabD, Malonyl CoA-acyl carrier protein transacylase (COG0331; EC 2.3.1.39): BK816_RS05920 (WP_071164351.1, 3158 aa)
  holo-[ACP] + malonyl-CoA = malonyl-[ACP] + CoA
- FabB, 3-oxoacyl-[acyl-carrier-protein] synthase (COG0304; EC 2.3.1.41): BK816_RS05920 (WP_071164351.1, 3158 aa)
  a fatty acyl-[ACP] + malonyl-[ACP] + H(+) = a 3-oxoacyl-[ACP] + holo-[ACP] + CO2
- AcpP, Acyl carrier protein (COG0236): BK816_RS05200 (WP_071164228.1, 124 aa)
Not found in this genome: AccA (COG0825), AccB (COG0511), AccC (COG0439), AccD (COG0777), FabH (COG0332), FabG (COG1028), FabA (COG0764), FabI (COG0623), PaaJ (COG0183), FadB (COG1250), CaiD (COG1024), CaiA (COG1960)
